UDP-N-acetyl-alpha-D-glucosamine biosynthesis in Xanthomonas cerealis pv. cerealis

Class: Nucleotide-sugar biosynthesis. Proteins placed by automatic annotation (unreviewed entries).

Sub-pathway: UDP-N-acetyl-alpha-D-glucosamine from N-acetyl-alpha-D-glucosamine 1-phosphate
Step 1 of 1: UDP-N-acetylglucosamine diphosphorylase (EC 2.7.7.23); glucosamine-1-phosphate N-acetyltransferase (EC 2.3.1.157). Genes: glmU (E4A48_14445, A0A514EFC3)
  N-acetyl-alpha-D-glucosamine 1-phosphate + UTP + H(+) = UDP-N-acetyl-alpha-D-glucosamine + diphosphate [RHEA:13509]
  alpha-D-glucosamine 1-phosphate + acetyl-CoA = N-acetyl-alpha-D-glucosamine 1-phosphate + CoA + H(+) [RHEA:13725]
